Oxidative phosphorylation in Brevibacillus invocatus

Class: Energy metabolism. Proteins placed by automatic annotation (unreviewed entries).

Member: cytochrome-c oxidase (EC 7.1.1.9). Genes: ctaD (EDM52_15855, A0A3M8C628)
  4 Fe(II)-[cytochrome c] + O2 + 8 H(+)(in) = 4 Fe(III)-[cytochrome c] + 2 H2O + 4 H(+)(out) [RHEA:11436]
